IMP biosynthesis via de novo pathway in Oceanobacillus halophilus

Class: Purine metabolism. Proteins placed by automatic annotation (unreviewed entries).

Sub-pathway: IMP from 5-formamido-1-(5-phospho-D-ribosyl)imidazole-4-carboxamide
Step 1 of 1: IMP cyclohydrolase (EC 3.5.4.10); phosphoribosylaminoimidazolecarboxamide formyltransferase (EC 2.1.2.3). Genes: purH (D8M06_06750, A0A495A4G0)
  IMP + H2O = 5-formamido-1-(5-phospho-D-ribosyl)imidazole-4-carboxamide [RHEA:18445]
  (6R)-10-formyltetrahydrofolate + 5-amino-1-(5-phospho-beta-D-ribosyl)imidazole-4-carboxamide = 5-formamido-1-(5-phospho-D-ribosyl)imidazole-4-carboxamide + (6S)-5,6,7,8-tetrahydrofolate [RHEA:22192]

Sub-pathway: N(1)-(5-phospho-D-ribosyl)glycinamide from 5-phospho-alpha-D-ribose 1-diphosphate
Step 1 of 2: amidophosphoribosyltransferase (EC 2.4.2.14). Genes: purF (D8M06_06735, A0A495A4X9)
  5-phospho-beta-D-ribosylamine + L-glutamate + diphosphate = 5-phospho-alpha-D-ribose 1-diphosphate + L-glutamine + H2O [RHEA:14905]
Step 2 of 2: phosphoribosylamine--glycine ligase (EC 6.3.4.13). Genes: purD (D8M06_06755, A0A495A4K2)
  5-phospho-beta-D-ribosylamine + glycine + ATP = N(1)-(5-phospho-beta-D-ribosyl)glycinamide + ADP + phosphate + H(+) [RHEA:17453]

Sub-pathway: N(2)-formyl-N(1)-(5-phospho-D-ribosyl)glycinamide from N(1)-(5-phospho-D-ribosyl)glycinamide (10-formyl THF route)
Step 1 of 1: phosphoribosylglycinamide formyltransferase 1 (EC 2.1.2.2). Genes: purN (D8M06_06745, A0A495A816)
  N(1)-(5-phospho-beta-D-ribosyl)glycinamide + (6R)-10-formyltetrahydrofolate = N(2)-formyl-N(1)-(5-phospho-beta-D-ribosyl)glycinamide + (6S)-5,6,7,8-tetrahydrofolate + H(+) [RHEA:15053]

Sub-pathway: 5-amino-1-(5-phospho-D-ribosyl)imidazole from N(2)-formyl-N(1)-(5-phospho-D-ribosyl)glycinamide
Step 1 of 2: phosphoribosylformylglycinamidine synthase (EC 6.3.5.3). Genes: purL (D8M06_06730, A0A495A4P0), purS (D8M06_06720, A0A495A5F0)
  N(2)-formyl-N(1)-(5-phospho-beta-D-ribosyl)glycinamide + L-glutamine + ATP + H2O = 2-formamido-N(1)-(5-O-phospho-beta-D-ribosyl)acetamidine + L-glutamate + ADP + phosphate + H(+) [RHEA:17129]
Step 1 of 2: phosphoribosylformylglycinamidine synthase (EC 6.3.5.3); glutaminase (EC 3.5.1.2). Genes: purQ (D8M06_06725, A0A495A4G4)
  N(2)-formyl-N(1)-(5-phospho-beta-D-ribosyl)glycinamide + L-glutamine + ATP + H2O = 2-formamido-N(1)-(5-O-phospho-beta-D-ribosyl)acetamidine + L-glutamate + ADP + phosphate + H(+) [RHEA:17129]
  L-glutamine + H2O = L-glutamate + NH4(+) [RHEA:15889]
Step 2 of 2: phosphoribosylformylglycinamidine cyclo-ligase (EC 6.3.3.1). Genes: purM (D8M06_06740, A0A495A5Z0)
  2-formamido-N(1)-(5-O-phospho-beta-D-ribosyl)acetamidine + ATP = 5-amino-1-(5-phospho-beta-D-ribosyl)imidazole + ADP + phosphate + H(+) [RHEA:23032]

Sub-pathway: 5-amino-1-(5-phospho-D-ribosyl)imidazole-4-carboxylate from 5-amino-1-(5-phospho-D-ribosyl)imidazole (N5-CAIR route)
Step 1 of 2: 5-(carboxyamino)imidazole ribonucleotide synthase (EC 6.3.4.18). Genes: purK (D8M06_06705, A0A495A4J3)
  5-amino-1-(5-phospho-beta-D-ribosyl)imidazole + hydrogencarbonate + ATP = 5-carboxyamino-1-(5-phospho-D-ribosyl)imidazole + ADP + phosphate + 2 H(+) [RHEA:19317]
Step 2 of 2: 5-(carboxyamino)imidazole ribonucleotide mutase (EC 5.4.99.18). Genes: purE (D8M06_06700, A0A495A4E8)
  5-carboxyamino-1-(5-phospho-D-ribosyl)imidazole + H(+) = 5-amino-1-(5-phospho-D-ribosyl)imidazole-4-carboxylate [RHEA:13193]

Sub-pathway: 5-amino-1-(5-phospho-D-ribosyl)imidazole-4-carboxamide from 5-amino-1-(5-phospho-D-ribosyl)imidazole-4-carboxylate
Step 1 of 2: phosphoribosylaminoimidazolesuccinocarboxamide synthase (EC 6.3.2.6). Genes: purC (D8M06_09905, A0A495A353), purC (D8M06_06715, A0A495A4I8)
  5-amino-1-(5-phospho-D-ribosyl)imidazole-4-carboxylate + L-aspartate + ATP = (2S)-2-[5-amino-1-(5-phospho-beta-D-ribosyl)imidazole-4-carboxamido]succinate + ADP + phosphate + 2 H(+) [RHEA:22628]
Step 2 of 2: adenylosuccinate lyase (EC 4.3.2.2). Genes: purB (D8M06_06710, A0A495A4N0)
  N(6)-(1,2-dicarboxyethyl)-AMP = fumarate + AMP [RHEA:16853]
  (2S)-2-[5-amino-1-(5-phospho-beta-D-ribosyl)imidazole-4-carboxamido]succinate = 5-amino-1-(5-phospho-beta-D-ribosyl)imidazole-4-carboxamide + fumarate [RHEA:23920]

Sub-pathway: formate from 10-formyl-5,6,7,8-tetrahydrofolate
Step 1 of 1: formyltetrahydrofolate deformylase (EC 3.5.1.10). Genes: purU (D8M06_06320, A0A495A8G8)
  (6R)-10-formyltetrahydrofolate + H2O = (6S)-5,6,7,8-tetrahydrofolate + formate + H(+) [RHEA:19833]
